Pathway: Propanoate metabolism - Polaribacter pectinis
KEGG pathway ppec00640
Organism: Polaribacter pectinis (Prokaryotes > Bacteria > Bacteroidota > Polaribacter)
The steps and any description are KEGG's general ones. This genome's genes are matched to them by orthology.
Only part of this genome's gene assignments is listed here.
Class: Metabolism > Carbohydrate metabolism

## Propanoyl-CoA metabolism, propanoyl-CoA => succinyl-CoA (module M00741, partly present)
Step 1: Propanoyl-CoA => (S)-Methylmalonyl-CoA. Reaction R01859.
Step 2: (S)-Methylmalonyl-CoA <=> (R)-Methylmalonyl-CoA. (R)-Methylmalonyl-CoA <=> (S)-Methylmalonyl-CoA (R02765, EC 5.1.99.1). Catalysed by methylmalonyl-CoA/ethylmalonyl-CoA epimerase: mce (H9W90_14895).
Step 3: (R)-Methylmalonyl-CoA <=> Succinyl-CoA (R00833, EC 5.4.99.2). Catalysed by methylmalonyl-CoA mutase: scpA (H9W90_01410), H9W90_01420.

## Further reactions
- Propanoyl-CoA <=> Propenoyl-CoA. Propanoyl-CoA + Oxygen <=> Propenoyl-CoA + Hydrogen peroxide (R12356, EC 1.3.3.6). Catalysed by acyl-CoA oxidase: H9W90_04415.
- (Z)-But-2-ene-1,2,3-tricarboxylate <=> (2S,3R)-3-Hydroxybutane-1,2,3-tricarboxylate. (2S,3R)-3-Hydroxybutane-1,2,3-tricarboxylate <=> (Z)-But-2-ene-1,2,3-tricarboxylate + H2O (R04425, EC 4.2.1.99). Catalysed by aconitate hydratase A / 2-methylisocitrate dehydratase: H9W90_04955.
- (2S,3R)-3-Hydroxybutane-1,2,3-tricarboxylate <=> Succinate. (2S,3R)-3-Hydroxybutane-1,2,3-tricarboxylate <=> Pyruvate + Succinate (R00409, EC 4.1.3.30). Catalysed by isocitrate/methylisocitrate lyase: H9W90_06995.
- Propanoyl-CoA <=> Propionyladenylate. Propionyladenylate + CoA <=> AMP + Propanoyl-CoA (R00926, EC 6.2.1.1). Catalysed by acetyl-CoA synthetase: acs (H9W90_14090).
- Propionyladenylate <=> Propanoate. ATP + Propanoate <=> Diphosphate + Propionyladenylate (R01354, EC 6.2.1.1). Catalysed by acetyl-CoA synthetase: acs.
- Propanoyl phosphate <=> Propanoyl-CoA. Propanoyl-CoA + Orthophosphate <=> Propanoyl phosphate + CoA (R00921, EC 2.3.1.8). Catalysed by phosphate acetyltransferase: pta (H9W90_07020).
- Thiamin diphosphate + 2-Oxobutanoate => 2-(alpha-Hydroxypropyl)thiamine diphosphate. 2-Oxobutanoate + Thiamin diphosphate <=> 2-(alpha-Hydroxypropyl)thiamine diphosphate + CO2 (R10996, EC 1.2.4.4). Catalysed by 2-oxoisovalerate dehydrogenase E1 component: H9W90_04550.
- 2-(alpha-Hydroxypropyl)thiamine diphosphate + Enzyme N6-(lipoyl)lysine <=> Enzyme N6-(S-propyldihydrolipoyl)lysine + Thiamin diphosphate (R10997, EC 1.2.4.4). Catalysed by 2-oxoisovalerate dehydrogenase E1 component: H9W90_04550.
- Enzyme N6-(dihydrolipoyl)lysine => Enzyme N6-(lipoyl)lysine. Enzyme N6-(dihydrolipoyl)lysine + NAD+ <=> Enzyme N6-(lipoyl)lysine + NADH + H+ (R07618, EC 1.8.1.4). Catalysed by dihydrolipoyl dehydrogenase: lpdA (H9W90_02940), lpdA (H9W90_10900).
- Propanoate <=> Propanoyl phosphate. ATP + Propanoate <=> ADP + Propanoyl phosphate (R01353, EC 2.7.2.1). Catalysed by acetate kinase: H9W90_07025.
- Acetyl-CoA => Malonyl-CoA. ATP + Acetyl-CoA + HCO3- <=> ADP + Orthophosphate + Malonyl-CoA (R00742, EC 6.4.1.2). Catalysed by acetyl-CoA carboxylase, biotin carboxylase subunit: accC (H9W90_14065); acetyl-CoA carboxylase carboxyl transferase subunit alpha: H9W90_02295; acetyl-CoA carboxylase carboxyl transferase subunit beta: accD (H9W90_11190); acetyl-CoA carboxylase biotin carboxyl carrier protein: accB (H9W90_14060).
- Succinate <=> Succinyl-CoA. ATP + Succinate + CoA <=> ADP + Orthophosphate + Succinyl-CoA (R00405, EC 6.2.1.5). Catalysed by succinyl-CoA synthetase alpha subunit: sucD (H9W90_07145); succinyl-CoA synthetase beta subunit: sucC (H9W90_05910).
